Organism: Pseudoduganella ginsengisoli. Proteins placed by automatic annotation (unreviewed entries).

Sub-pathway: UDP from UMP (UMPK route)
Step 1 of 1: UMP kinase (EC 2.7.4.22). Genes: pyrH (GM668_21900, A0A6L6Q635)
  UMP + ATP = UDP + ADP [RHEA:24400]

Sub-pathway: CTP from UDP
Step 2 of 2: CTP synthase (glutamine hydrolyzing) (EC 6.3.4.2). Genes: pyrG (GM668_12395, A0A6L6PZ40)
  UTP + L-glutamine + ATP + H2O = CTP + L-glutamate + ADP + phosphate + 2 H(+) [RHEA:26426]
  UTP + NH4(+) + ATP = CTP + ADP + phosphate + 2 H(+) [RHEA:16597]
  L-glutamine + H2O = L-glutamate + NH4(+) [RHEA:15889]

Pathway: CTP biosynthesis via de novo pathway (pyrimidine metabolism) in Pseudoduganella ginsengisoli.
